Organism: [Pasteurella] mairii. Proteins placed by automatic annotation (unreviewed entries).

Sub-pathway: L-homoserine from L-aspartate
Step 1 of 3: aspartate kinase (EC 2.7.2.4). Genes: lysC (NCTC10699_00493, A0A379B3M4)
  L-aspartate + ATP = 4-phospho-L-aspartate + ADP [RHEA:23776]
Step 1 of 3: aspartate kinase (EC 2.7.2.4); homoserine dehydrogenase (EC 1.1.1.3). Genes: thrA (NCTC10699_00421, A0A379B312)
  L-aspartate + ATP = 4-phospho-L-aspartate + ADP [RHEA:23776]
  L-homoserine + NAD(+) = L-aspartate 4-semialdehyde + NADH + H(+) [RHEA:15757]
  L-homoserine + NADP(+) = L-aspartate 4-semialdehyde + NADPH + H(+) [RHEA:15761]
Step 2 of 3: aspartate-semialdehyde dehydrogenase (EC 1.2.1.11). Genes: asd (NCTC10699_01419, A0A379B691)
  L-aspartate 4-semialdehyde + phosphate + NADP(+) = 4-phospho-L-aspartate + NADPH + H(+) [RHEA:24284]

Sub-pathway: L-methionine from L-homocysteine (MetH route)
Step 1 of 1: methionine synthase (EC 2.1.1.13). Genes: metH (NCTC10699_01817, A0A379B6A4)
  (6S)-5-methyl-5,6,7,8-tetrahydrofolate + L-homocysteine = (6S)-5,6,7,8-tetrahydrofolate + L-methionine [RHEA:11172]

Sub-pathway: O-acetyl-L-homoserine from L-homoserine
Step 1 of 1: homoserine O-acetyltransferase (EC 2.3.1.31). Genes: metX (NCTC10699_00549, A0A379B2V7)
  L-homoserine + acetyl-CoA = O-acetyl-L-homoserine + CoA [RHEA:13701]

Pathway: L-methionine biosynthesis via de novo pathway (amino-acid biosynthesis) in [Pasteurella] mairii.
